L-tryptophan degradation via kynurenine pathway in Vulpes vulpes

Class: Amino-acid degradation. Proteins placed by automatic annotation (unreviewed entries).

Sub-pathway: L-kynurenine from L-tryptophan
Step 1 of 2: tryptophan 2,3-dioxygenase (EC 1.13.11.11). Genes: TDO2 (A0A3Q7TRI3)
  L-tryptophan + O2 = N-formyl-L-kynurenine [RHEA:24536]
Step 2 of 2: arylformamidase (EC 3.5.1.9). Genes: AFMID (A0A3Q7S7A1)
  N-formyl-L-kynurenine + H2O = L-kynurenine + formate + H(+) [RHEA:13009]
